Organism: Commensalibacter melissae AMU001, genome GCF_003691365.1 (Alphaproteobacteria); 11 of 15 orthologous groups of one pathway present.

- AccA, Acetyl-CoA carboxylase alpha subunit (COG0825; EC 6.4.1.2): D9V35_RS06465 (WP_122123833.1, 318 aa)
- AccB, Biotin carboxyl carrier protein (COG0511): D9V35_RS00140 (WP_110439254.1, 158 aa), D9V35_RS08290 (WP_122124096.1, 574 aa)
- AccD, Acetyl-CoA carboxylase beta subunit (COG0777; EC 6.4.1.2): D9V35_RS08770 (WP_122124164.1, 286 aa)
- FabD, Malonyl CoA-acyl carrier protein transacylase (COG0331; EC 2.3.1.39): D9V35_RS08100 (WP_122124306.1, 318 aa)
- FabH, 3-oxoacyl-[acyl-carrier-protein] synthase III (COG0332; EC 2.3.1.41;EC 2.3.1.180): D9V35_RS04045 (WP_122123475.1, 321 aa)
- FabG, 3-oxoacyl-[acyl-carrier-protein] reductase (COG1028; EC 1.1.1.100): D9V35_RS00210 (WP_110439268.1, 248 aa), D9V35_RS00280 (WP_122122836.1, 251 aa), D9V35_RS00750 (WP_122122901.1, 2180 aa), D9V35_RS01325 (WP_122122978.1, 347 aa), D9V35_RS03030 (WP_110438742.1, 268 aa), D9V35_RS08095 (WP_110439040.1, 247 aa), D9V35_RS09110 (WP_205910304.1, 210 aa), D9V35_RS09440 (WP_205910303.1, 89 aa)
- FabA, 3-hydroxymyristoyl/3-hydroxydecanoyl-[acyl carrier protein] dehydratase (COG0764; EC 4.2.1.59): D9V35_RS05555 (WP_155565939.1, 136 aa)
- FabI, Enoyl-[acyl-carrier-protein] reductase (COG0623; EC 1.3.1.9): D9V35_RS00065 (WP_122122814.1, 279 aa)
- FabB, 3-oxoacyl-[acyl-carrier-protein] synthase (COG0304; EC 2.3.1.41): D9V35_RS08085 (WP_122124066.1, 426 aa)
- CaiD, Enoyl-CoA hydratase/carnithine racemase (COG1024; EC 4.2.1.17;EC 4.2.1.149): D9V35_RS08120 (WP_122124070.1, 332 aa)
- AcpP, Acyl carrier protein (COG0236): D9V35_RS00750 (WP_122122901.1, 2180 aa), D9V35_RS08015 (WP_122124053.1, 80 aa), D9V35_RS08090 (WP_110439039.1, 80 aa)
Not found in this genome: AccC (COG0439), PaaJ (COG0183), FadB (COG1250), CaiA (COG1960)

Pathway or system: Fatty acids biosynthesis.
